Molybdopterin biosynthesis in Halococcus saccharolyticus DSM 5350

Class: Cofactor biosynthesis. Proteins placed by automatic annotation (unreviewed entries).

Member: GTP 3',8-cyclase (EC 4.1.99.22). Genes: moaA (C449_08174, M0MIB0)
  GTP + AH2 + S-adenosyl-L-methionine = (8S)-3',8-cyclo-7,8-dihydroguanosine 5'-triphosphate + 5'-deoxyadenosine + L-methionine + A + H(+) [RHEA:49576]
Member: cyclic pyranopterin monophosphate synthase (EC 4.6.1.17). Genes: moaC (C449_10291, M0MGJ2)
  (8S)-3',8-cyclo-7,8-dihydroguanosine 5'-triphosphate = cyclic pyranopterin phosphate + diphosphate [RHEA:49580]
Other members. Genes: C449_10898 (M0MFB8), C449_10903 (M0MH75)
